Pathway: ABC transporters - Rickettsia amblyommatis Ac37
KEGG pathway rab02010
Organism: Rickettsia amblyommatis Ac37 (Prokaryotes > Bacteria > Alphaproteobacteria > Rickettsia)
Genes are placed on KEGG's reference pathway by orthology. The organism may not use every step.
Class: Environmental Information Processing > Membrane transport

Interactions and regulation (reference wiring, genes placed by orthology)
- Key: -> activation, -| inhibition, => induced expression, =| repressed expression, --- binding, -+- dissociation, ..> indirect effect, -/- lost interaction, ... state change.
- Lipopolysaccharide is linked to the complex of AL573_00480 [wzt] + AL573_00485 [wzm] (relation type not given)
- Lipoprotein is linked to the complex of AL573_06340 [lolD] + AL573_06335 [lolC_E_F] (relation type not given)
- Lipopolysaccharide is linked to the complex of AL573_03870 [lptB] + AL573_06875 [lptG] + AL573_00315 [lptF] (relation type not given)
- Heme is linked to the complex of AL573_07035 [ccmA] + AL573_02305 [ccmB] + AL573_00010 [ccmC] (relation type not given)
- Phospholipid is linked to the complex of AL573_01090 [mlaF] + AL573_01095 [mlaE] + AL573_01110 [mlaC] + AL573_06460 [mlaD] (relation type not given)
- Zinc cation is linked to the complex of AL573_00030 [znuC] + AL573_05755 [znuB] + AL573_00745 [znuA] (relation type not given)
- Biotin is linked to AL573_03980 [bioY] (relation type not given)
- Biotin is linked to AL573_03980 [bioY] (relation type not given)

Genes
- AL573_01110: toluene ABC transporter substrate-binding protein [K07323]
- AL573_06460: ABC transporter substrate-binding protein [K02067]
- AL573_01095: ABC transporter permease [K02066]
- AL573_01090: ABC transporter [K02065]
- AL573_00745: zinc ABC transporter substrate-binding protein [K09815]
- AL573_05755: 3-demethylubiquinone-9 3-methyltransferase [K09816]
- AL573_00030: zinc ABC transporter ATP-binding protein [K09817; EC 7.2.2.20]
- AL573_03980: biotin biosynthesis protein BioY [K03523]
- AL573_00485: ABC transporter permease [K09690]
- AL573_00480: ABC transporter ATP-binding protein [K09691; EC 7.5.2.14]
- AL573_06335: multidrug ABC transporter substrate-binding protein [K09808]
- AL573_06340: ABC transporter [K09810; EC 7.6.2.-]
- AL573_00010: heme transporter HemC [K02195]
- AL573_02305: hypothetical protein [K02194]
- AL573_07035: cytochrome C biogenesis protein CcmA [K02193; EC 7.6.2.5]
- AL573_00315: hypothetical protein [K07091]
- AL573_06875: permease [K11720]
- AL573_03870: ABC transporter [K06861; EC 7.5.2.5]
- AL573_03305: multidrug resistance protein [K11085; EC 7.5.2.6]
- AL573_01870: metal ABC transporter permease [K24821]
- AL573_02740: ABC transporter ATP-binding protein [K12536]
